A KEGG organism pathway
Organism: Seohaeicola saemankumensis ac14
Projected from a reference pathway through KEGG orthologs, so not all of it need apply to this organism.
Only part of this genome's gene assignments is listed here.

Reactions
  GTP => 2,5-Diamino-6-(5-phospho-D-ribosylamino)pyrimidin-4(3H)-one. GTP + 4 H2O <=> Formate + 2,5-Diamino-6-(5-phospho-D-ribosylamino)pyrimidin-4(3H)-one + 2 Orthophosphate (R00425, EC 3.5.4.25). Catalysed by 3,4-dihydroxy 2-butanone 4-phosphate synthase / GTP cyclohydrolase II: ribB (ABWH93_03695).
  D-Ribulose 5-phosphate => L-3,4-Dihydroxybutan-2-one 4-phosphate. D-Ribulose 5-phosphate <=> L-3,4-Dihydroxybutan-2-one 4-phosphate + Formate (R07281, EC 4.1.99.12). Catalysed by 3,4-dihydroxy 2-butanone 4-phosphate synthase / GTP cyclohydrolase II: ribB.

The pathway described above: Riboflavin metabolism - Seohaeicola saemankumensis ac14
KEGG pathway ssak00740
Class: Metabolism > Metabolism of cofactors and vitamins
